Organism: Legionella geestiana. Proteins placed by automatic annotation (unreviewed entries).

Sub-pathway: FAD from FMN
Step 1 of 1: FAD synthase (EC 2.7.7.2); riboflavin kinase (EC 2.7.1.26). Genes: ribF (Lgee_1170, A0A0W0TW37)
  FMN + ATP + H(+) = FAD + diphosphate [RHEA:17237]
  riboflavin + ATP = FMN + ADP + H(+) [RHEA:14357]

Pathway: FAD biosynthesis (cofactor biosynthesis) in Legionella geestiana.
